One subsystem of Path2Models BMID000000140952, a genome-scale metabolic model of Desulfotomaculum kuznetsovii (strain DSM 6115 / VKM B-1805 / 17): 15 reactions and 18 genes.
The model assigns no subsystems; reactions are grouped by the KEGG pathway of their KEGG reaction, so a group may be only a fragment of its pathway. Arrows are two-way because the pipeline did not curate directions.

1. Phosphatidylethanolamine ethanolaminephosphohydrolase, EC 3.1.4.3
   H2O + sn-glycero-3-phosphoethanolamine zwitterion <=> phosphoethanolamine + 1,2-diacyl-sn-glycerol  (intracellular)
   Genes: Desku_0358 or Desku_1374

2. ATP:1,2-diacylglycerol 3-phosphotransferase, EC 2.7.1.107
   H(+) + a 1,2-diacylglycerol-3-phosphate + ADP <=> ATP + 1,2-diacyl-sn-glycerol  (intracellular)
   Genes: Desku_2633 or MetaCyc_GHV4_2678_MONOMER

3. Phosphatidylcholine cholinephosphohydrolase, EC 3.1.4.3
   H(+) + choline phosphate + 1,2-diacyl-sn-glycerol <=> a 1,2-diacyl-sn-glycero-3-phosphocholine + H2O  (intracellular)
   Genes: Desku_0358 or Desku_1374

4. Phosphatidylglycerol cholinephosphohydrolase, EC 3.1.4.3
   H2O + sn-glycerol 3-phosphate(2-) <=> H(+) + 1,2-diacyl-sn-glycerol + sn-glycerol 3-phosphate(2-)  (intracellular)
   Genes: Desku_0358 or Desku_1374

5. 1,2-diacyl-sn-glycerol 3-phosphate phosphohydrolase, EC 3.1.3.4, 3.1.3.81
   1,2-diacyl-sn-glycerol + phosphate <=> a 1,2-diacylglycerol-3-phosphate + H2O  (intracellular)
   Genes: Desku_2633

6. acyl-CoA:1-acyl-sn-glycerol-3-phosphate 2-O-acyltransferase, EC 2.3.1.51
   a 1,2-diacylglycerol-3-phosphate + CoA <=> 1-acyl-sn-glycerol 3-phosphate + acyl-CoA  (intracellular)
   Genes: Desku_1845 or MetaCyc_GHV4_1882_MONOMER

7. acyl-CoA:sn-glycerol-3-phosphate 1-O-acyltransferase, EC 2.3.1.15
   CoA + 1-acyl-sn-glycerol 3-phosphate <=> acyl-CoA + sn-glycerol 3-phosphate(2-)  (intracellular)
   Genes: Desku_1837 or Desku_2298 or MetaCyc_GHV4_1874_MONOMER

8. sn-Glycerol-3-phosphate:NAD+ 2-oxidoreductase, EC 1.1.1.261, 1.1.1.8, 1.1.1.94
   H(+) + NADH(2-) + glycerone phosphate <=> sn-glycerol 3-phosphate(2-) + NAD(+)  (intracellular)
   Genes: Desku_1836

9. sn-Glycerol-3-phosphate:NADP+ 2-oxidoreductase, EC 1.1.1.261, 1.1.1.94
   H(+) + NADPH + glycerone phosphate <=> NADP(+) + sn-glycerol 3-phosphate(2-)  (intracellular)
   Genes: Desku_1836 or MetaCyc_GHV4_1873_MONOMER

10. sn-Glycerol-3-phosphate:(acceptor) 2-oxidoreductase, EC 1.1.5.3, 1.1.99.5
   H(+) + sn-glycerol 3-phosphate(2-) + FAD <=> H(+) + FADH2 + glycerone phosphate  (intracellular)
   Genes: Desku_3349 or Desku_3350 or Desku_3351

11. CDP-diacylglycerol:sn-glycerol-3-phosphate 3-phosphatidyltransferase, EC 2.7.8.5
   H(+) + CMP + 3-(3-sn-phosphatidyl)-sn-glycerol 1-phosphate <=> a CDP-diacylglycerol + sn-glycerol 3-phosphate(2-)  (intracellular)
   Genes: Desku_2387 or MetaCyc_GHV4_2428_MONOMER

12. CTP:phosphatidate cytidyltransferase, EC 2.7.7.41
   H(+) + diphosphate(3-) + a CDP-diacylglycerol <=> H(+) + a 1,2-diacylglycerol-3-phosphate + CTP(3-)  (intracellular)
   Genes: Desku_2555 or MetaCyc_GHV4_2596_MONOMER

13. CTP:1,2-diacyl-sn-glycerol 3-phosphotransferase, EC 2.7.1.174
   H(+) + a 1,2-diacylglycerol-3-phosphate + CDP <=> 1,2-diacyl-sn-glycerol + CTP(3-)  (intracellular)
   Genes: Desku_2633

14. CTP:sn-glycerol-3-phosphate cytidylyltransferase, EC 2.7.7.39
   H(+) + diphosphate(3-) + CDP-glycerol(2-) <=> H(+) + CTP(3-) + sn-glycerol 3-phosphate(2-)  (intracellular)

15. Phosphatidylglycerophosphate phosphohydrolase, EC 3.1.3.27
   H2O + 3-(3-sn-phosphatidyl)-sn-glycerol 1-phosphate <=> sn-glycerol 3-phosphate(2-) + phosphate  (intracellular)

Genes: Desku_1845, MetaCyc_GHV4_1882_MONOMER, Desku_1837, Desku_2298, MetaCyc_GHV4_1874_MONOMER, Desku_2633, MetaCyc_GHV4_2678_MONOMER, Desku_0358, Desku_1374, Desku_1836, MetaCyc_GHV4_1873_MONOMER, Desku_3349, Desku_3350, Desku_3351, Desku_2555, MetaCyc_GHV4_2596_MONOMER, Desku_2387, MetaCyc_GHV4_2428_MONOMER

Subsystem: Glycerophospholipid metabolism